A KEGG organism pathway
Organism: Euwallacea fornicatus (polyphagous shot-hole borer) (Eukaryotes > Animals > Insects > Coleoptera)
Genes are placed on KEGG's reference pathway by orthology. The organism may not use every step.
Only part of this genome's gene assignments is listed here.

## Interactions and regulation (reference wiring, genes placed by orthology)
* Ctu1 activates Ctu2.
* Nfs1 activates Uba4.
* Urm1 activates Uba4.
* Mocs2B binds Uba4 and Mocs2A.

## Genes
* Mocs2B (136343860): molybdopterin synthase catalytic subunit [K03635; EC 2.8.1.12]
* Nfs1 (136343486): (RefSeq) cysteine desulfurase, mitochondrial [K04487; EC 2.8.1.7]
* Uba4 (136348894): adenylyltransferase and sulfurtransferase [K11996; EC 2.7.7.80, 2.8.1.11]
* Urm1 (136348202): ubiquitin related modifier 1 [K12161]
* Ctu1 (136342398): cytoplasmic tRNA 2-thiolation protein 1 [K14168; EC 2.7.7.-]
* Ctu2 (136348179): cytoplasmic tRNA 2-thiolation protein 2 [K14169]
* Mocs2A (136343871): molybdopterin synthase sulfur carrier subunit [K21232]

The pathway described above: Sulfur relay system - Euwallacea fornicatus (polyphagous shot-hole borer)
KEGG pathway efor04122
Class: Genetic Information Processing > Folding, sorting and degradation
